Heme A biosynthesis in Bradyrhizobium ivorense

Class: Porphyrin-containing compound metabolism. Proteins placed by automatic annotation (unreviewed entries).

Sub-pathway: heme A from heme O
Step 1 of 1: heme a synthase (EC 1.17.99.9). Genes: ctaA (CI1B_58360, A0A508TLS7)
  Fe(II)-heme o + 2 A + H2O = Fe(II)-heme a + 2 AH2 [RHEA:63388]
